Mycolic acid biosynthesis in Nocardioides piscis

Class: Lipid metabolism. Proteins placed by automatic annotation (unreviewed entries).

Member: enoyl-[acyl-carrier-protein] reductase (NADH) (EC 1.3.1.9). Genes: fabI (G7071_15280, A0A6G7YIL2)
  a 2,3-saturated acyl-[ACP] + NAD(+) = a (2E)-enoyl-[ACP] + NADH + H(+) [RHEA:10240]
